Organism: Flavobacterium laiguense. Proteins placed by automatic annotation (unreviewed entries).

Member: D-alanine--D-alanine ligase (EC 6.3.2.4). Genes: ddl (DB891_03635, A0A2U1K0K9)
  2 D-alanine + ATP = D-alanyl-D-alanine + ADP + phosphate + H(+) [RHEA:11224]
Member: UDP-N-acetylmuramate dehydrogenase (EC 1.3.1.98). Genes: murB (DB891_08090, A0A2U1JXE7)
  UDP-N-acetyl-alpha-D-muramate + NADP(+) = UDP-N-acetyl-3-O-(1-carboxyvinyl)-alpha-D-glucosamine + NADPH + H(+) [RHEA:12248]
Member: glutamate racemase (EC 5.1.1.3). Genes: murI (DB891_05395, A0A2U1JYV6)
  L-glutamate = D-glutamate [RHEA:12813]
Member: UDP-N-acetylmuramoyl-L-alanine--D-glutamate ligase (EC 6.3.2.9). Genes: murD (DB891_12135, A0A2U1JT16)
  UDP-N-acetyl-alpha-D-muramoyl-L-alanine + D-glutamate + ATP = UDP-N-acetyl-alpha-D-muramoyl-L-alanyl-D-glutamate + ADP + phosphate + H(+) [RHEA:16429]
Member: UDP-N-acetylglucosamine 1-carboxyvinyltransferase (EC 2.5.1.7). Genes: murA (DB891_15845, A0A2U1JMI4)
  phosphoenolpyruvate + UDP-N-acetyl-alpha-D-glucosamine = UDP-N-acetyl-3-O-(1-carboxyvinyl)-alpha-D-glucosamine + phosphate [RHEA:18681]
Member: UDP-N-acetylmuramate--L-alanine ligase (EC 6.3.2.8). Genes: murC (DB891_12120, A0A2U1JU14)
  UDP-N-acetyl-alpha-D-muramate + L-alanine + ATP = UDP-N-acetyl-alpha-D-muramoyl-L-alanine + ADP + phosphate + H(+) [RHEA:23372]
Member: UDP-N-acetylmuramoyl-L-alanyl-D-glutamate--2,6-diaminopimelate ligase (EC 6.3.2.13). Genes: murE (DB891_12145, A0A2U1JU24)
  UDP-N-acetyl-alpha-D-muramoyl-L-alanyl-D-glutamate + meso-2,6-diaminopimelate + ATP = UDP-N-acetyl-alpha-D-muramoyl-L-alanyl-gamma-D-glutamyl-meso-2,6-diaminopimelate + ADP + phosphate + H(+) [RHEA:23676]
Member: peptidoglycan glycosyltransferase (EC 2.4.99.28). Genes: mtgA (DB891_00655, A0A2U1K332)
  [GlcNAc-(1->4)-Mur2Ac(oyl-L-Ala-gamma-D-Glu-L-Lys-D-Ala-D-Ala)](n)-di-trans,octa-cis-undecaprenyl diphosphate + beta-D-GlcNAc-(1->4)-Mur2Ac(oyl-L-Ala-gamma-D-Glu-L-Lys-D-Ala-D-Ala)-di-trans,octa-cis-undecaprenyl diphosphate = [GlcNAc-(1->4)-Mur2Ac(oyl-L-Ala-gamma-D-Glu-L-Lys-D-Ala-D-Ala)](n+1)-di-trans,octa-cis-undecaprenyl diphosphate + di-trans,octa-cis-undecaprenyl diphosphate + H(+) [RHEA:23708]
Member: UDP-N-acetylmuramoyl-tripeptide--D-alanyl-D-alanine ligase (EC 6.3.2.10). Genes: murF (DB891_15355, A0A2U1JNQ1)
  D-alanyl-D-alanine + UDP-N-acetyl-alpha-D-muramoyl-L-alanyl-gamma-D-glutamyl-meso-2,6-diaminopimelate + ATP = UDP-N-acetyl-alpha-D-muramoyl-L-alanyl-gamma-D-glutamyl-meso-2,6-diaminopimeloyl-D-alanyl-D-alanine + ADP + phosphate + H(+) [RHEA:28374]
Member: phospho-N-acetylmuramoyl-pentapeptide-transferase (EC 2.7.8.13). Genes: mraY (DB891_12140, A0A2U1JT10)
  UDP-N-acetyl-alpha-D-muramoyl-L-alanyl-gamma-D-glutamyl-meso-2,6-diaminopimeloyl-D-alanyl-D-alanine + di-trans,octa-cis-undecaprenyl phosphate = di-trans,octa-cis-undecaprenyl diphospho-N-acetyl-alpha-D-muramoyl-L-alanyl-D-glutamyl-meso-2,6-diaminopimeloyl-D-alanyl-D-alanine + UMP [RHEA:28386]
Member: undecaprenyldiphospho-muramoylpentapeptide beta-N-acetylglucosaminyltransferase (EC 2.4.1.227). Genes: murG (DB891_12125, A0A2U1JTS5)
  di-trans,octa-cis-undecaprenyl diphospho-N-acetyl-alpha-D-muramoyl-L-alanyl-D-glutamyl-meso-2,6-diaminopimeloyl-D-alanyl-D-alanine + UDP-N-acetyl-alpha-D-glucosamine = di-trans,octa-cis-undecaprenyl diphospho-[N-acetyl-alpha-D-glucosaminyl-(1->4)]-N-acetyl-alpha-D-muramoyl-L-alanyl-D-glutamyl-meso-2,6-diaminopimeloyl-D-alanyl-D-alanine + UDP + H(+) [RHEA:31227]
Other members. Genes: DB891_00440 (A0A2U1K245)

Pathway: peptidoglycan biosynthesis (cell wall biogenesis) in Flavobacterium laiguense.
